Methionine biosynthesis in Viridibacillus JNUCC-6

Genome GCF_015159555.1 (Bacilli); 8 of 10 orthologous groups present.

- ThrA, Homoserine dehydrogenase (COG0460; EC 1.1.1.3): JNUCC6_RS16755 (WP_193738214.1, 327 aa)
  (1) L-homoserine + NAD(+) = L-aspartate 4-semialdehyde + NADH + H(+). (2) L-homoserine + NADP(+) = L-aspartate 4-semialdehyde + NADPH + H(+)
- MetA, Homoserine O-succinyltransferase (COG1897; EC 2.3.1.46): JNUCC6_RS02545 (WP_193739506.1, 302 aa)
  L-homoserine + succinyl-CoA = O-succinyl-L-homoserine + CoA
- MetC, Cystathionine gamma-synthase (COG0626; EC 2.5.1.48): JNUCC6_RS00315 (WP_193739127.1, 395 aa), JNUCC6_RS00320 (WP_193739128.1, 376 aa), JNUCC6_RS21815 (WP_193739008.1, 376 aa)
  O-succinyl-L-homoserine + L-cysteine = L,L-cystathionine + succinate + H(+)
- MET17, O-acetylhomoserine sulfhydrylase (COG2873; EC 2.5.1.49): JNUCC6_RS16750 (WP_193738213.1, 431 aa)
  O-acetyl-L-homoserine + methanethiol = L-methionine + acetate + H(+)
- MetE, Methionine synthase II (cobalamin-independent) (COG0620; EC 2.1.1.14): JNUCC6_RS10180 (WP_193740786.1, 762 aa), JNUCC6_RS12040 (WP_227751933.1, 373 aa), JNUCC6_RS12070 (WP_193737542.1, 367 aa)
  5-methyltetrahydropteroyltri-L-glutamate + L-homocysteine = tetrahydropteroyltri-L-glutamate + L-methionine
- MetH1, Methionine synthase I (cobalamin-dependent), methyltransferase domain (COG0646; EC 2.1.1.13): JNUCC6_RS12360 (WP_193737587.1, 1144 aa), JNUCC6_RS12365 (WP_193737588.1, 619 aa)
  (6S)-5-methyl-5,6,7,8-tetrahydrofolate + L-homocysteine = (6S)-5,6,7,8-tetrahydrofolate + L-methionine
- MetH2, Methionine synthase I, cobalamin-binding domain (COG1410; EC 2.1.1.13): JNUCC6_RS12360 (WP_193737587.1, 1144 aa)
  (6S)-5-methyl-5,6,7,8-tetrahydrofolate + L-homocysteine = (6S)-5,6,7,8-tetrahydrofolate + L-methionine
- MetK, S-adenosylmethionine synthetase (COG0192; EC 2.5.1.6): JNUCC6_RS04580 (WP_193740994.1, 396 aa), JNUCC6_RS10150 (WP_193740782.1, 398 aa)
  L-methionine + ATP + H2O = S-adenosyl-L-methionine + phosphate + diphosphate
Not found in this genome: MET2 (COG2021), MetK2 (COG1812)
